Organism: Zea mays
Source: MapMan bin assignment (PLAZA 5.0)

Component psRPL1 (1):
LOC100283907

Component psRPL12 (1):
LOC107275245

Component psRPL15 (1):
- LOC100273366 (50S ribosomal protein L15, chloroplastic-like)

Component psRPL17 (1):
- LOC100274150 (50S ribosomal protein L17, chloroplastic-like)

Component psRPL18 (1):
- LOC100284921 (50S ribosomal protein L18)

Component psRPL21 (2):
LOC100285347, LOC100280871

Component psRPL22 (2):
- rpl22 (ribosomal protein L22)
- Zm00001eb442200

Component psRPL24 (1):
LOC100273201

Component psRPL28 (2):
- LOC100283221 (50S ribosomal protein L28, chloroplastic-like)
- LOC100281641 (50S ribosomal protein L28, chloroplastic-like)

Component psRPL29 (4):
LOC100284301, LOC541790, Zm00001eb249540, Zm00001eb335180

Component psRPL31 (1):
- LOC100216899 (50S ribosomal protein L31, chloroplastic-like)

Component psRPL34 (1):
- LOC100282969 (50S ribosomal protein L34-like)

Component psRPL3 (1):
- LOC100193892 (50S ribosomal protein L3, chloroplastic-like)

Component psRPL35 (2):
- LOC542046 (50S ribosomal protein L35, chloroplastic-like)
- Zm00001eb000270

Component psPSRP5 (2):
LOC100280791, LOC100282549

Component psRPL4 (1):
LOC100283234

Component psRPL5 (1):
- LOC100281329 (50S ribosomal protein L5)

Component psRPL6 (2):
- LOC100282171 (50S ribosomal protein L6, chloroplastic-like)
- LOC100285964 (50S ribosomal protein L6, chloroplastic-like)

Component psRPL9 (1):
LOC100285012

Component psRPL10 or mtRPL10 (4):
- LOC100285698 (50S ribosomal protein L10, chloroplastic-like)
- LOC100274533 (50S ribosomal protein L10 chloroplastic)
- LOC100281347 (50S ribosomal protein L10-like)
- Zm00001eb342870

Component psRPL11 (1):
LOC100285173

MapMan bin: Protein biosynthesis > organelle machinery > plastidial ribosome > large ribosomal subunit proteome
Identifier: 17.7.2.1
Parent bin: Protein biosynthesis > organelle machinery > plastidial ribosome
Child terms with annotated genes: Protein biosynthesis > organelle machinery > plastidial ribosome > large ribosomal subunit proteome > component psRPL1 (1); Protein biosynthesis > organelle machinery > plastidial ribosome > large ribosomal subunit proteome > component psRPL12 (1); Protein biosynthesis > organelle machinery > plastidial ribosome > large ribosomal subunit proteome > component psRPL15 (1); Protein biosynthesis > organelle machinery > plastidial ribosome > large ribosomal subunit proteome > component psRPL17 (1); Protein biosynthesis > organelle machinery > plastidial ribosome > large ribosomal subunit proteome > component psRPL18 (1); Protein biosynthesis > organelle machinery > plastidial ribosome > large ribosomal subunit proteome > component psRPL21 (2); Protein biosynthesis > organelle machinery > plastidial ribosome > large ribosomal subunit proteome > component psRPL22 (2); Protein biosynthesis > organelle machinery > plastidial ribosome > large ribosomal subunit proteome > component psRPL24 (1); Protein biosynthesis > organelle machinery > plastidial ribosome > large ribosomal subunit proteome > component psRPL28 (2); Protein biosynthesis > organelle machinery > plastidial ribosome > large ribosomal subunit proteome > component psRPL29 (4); Protein biosynthesis > organelle machinery > plastidial ribosome > large ribosomal subunit proteome > component psRPL31 (1); Protein biosynthesis > organelle machinery > plastidial ribosome > large ribosomal subunit proteome > component psRPL34 (1); Protein biosynthesis > organelle machinery > plastidial ribosome > large ribosomal subunit proteome > component psRPL3 (1); Protein biosynthesis > organelle machinery > plastidial ribosome > large ribosomal subunit proteome > component psRPL35 (2); Protein biosynthesis > organelle machinery > plastidial ribosome > large ribosomal subunit proteome > component psPSRP5 (2); Protein biosynthesis > organelle machinery > plastidial ribosome > large ribosomal subunit proteome > component psRPL4 (1); Protein biosynthesis > organelle machinery > plastidial ribosome > large ribosomal subunit proteome > component psRPL5 (1); Protein biosynthesis > organelle machinery > plastidial ribosome > large ribosomal subunit proteome > component psRPL6 (2); Protein biosynthesis > organelle machinery > plastidial ribosome > large ribosomal subunit proteome > component psRPL9 (1); Protein biosynthesis > organelle machinery > plastidial ribosome > large ribosomal subunit proteome > component psRPL10 or mtRPL10 (4); Protein biosynthesis > organelle machinery > plastidial ribosome > large ribosomal subunit proteome > component psRPL11 (1)
